Secondary metabolism > terpenoids > terpenoid synthesis > carotenoid metabolism > xanthophyll synthesis > ABA4 neoxanthin synthase
Ostreococcus lucimarinus, MapMan bin assignment (Mercator4 X4, Ensembl Plants 39)

Identifier: 9.1.3.4.8.5
Parent bin: Secondary metabolism > terpenoids > terpenoid synthesis > carotenoid metabolism > xanthophyll synthesis

Genes assigned to this bin (2):
- OSTLU_93971 (predicted protein)
- OSTLU_8856 (predicted protein)
